EMBL GEMs Paracoccus halophilus JCM 14014: Transport, Inner Membrane
Organism: Paracoccus halophilus JCM 14014
123 reactions and 72 genes.
The model file names no subsystems; reactions are grouped by the subsystem or pathway that their identifiers have in BiGG, VMH, KEGG or MetaCyc, so a group may be only a fragment of its pathway.

reaction | equation | compartment | EC | gene rule | PMID
2AGPA180tipp: 2-Acyl-sn-glycero-3-phosphatidate (n-C18:0) transporter via facilitated diffusion (periplasm) | 2-octadecanoyl-sn-glycerol 3-phosphate [periplasm] => 2-octadecanoyl-sn-glycerol 3-phosphate [cytosol] | several | - | - | -
2AGPE120tipp: 2-Acyl-sn-glycero-3-phosphoethanolamine (n-C12:0) transporter via facilitated diffusion (periplasm) | 2-Acyl-sn-glycero-3-phosphoethanolamine (n-C12:0) [periplasm] => 2-Acyl-sn-glycero-3-phosphoethanolamine (n-C12:0) [cytosol] | several | - | - | -
2AGPE140tipp: 2-Acyl-sn-glycero-3-phosphoethanolamine (n-C14:0) transporter via facilitated diffusion (periplasm) | 2-Acyl-sn-glycero-3-phosphoethanolamine (n-C14:0) [periplasm] => 2-Acyl-sn-glycero-3-phosphoethanolamine (n-C14:0) [cytosol] | several | - | - | -
2AGPE141tipp: 2-Acyl-sn-glycero-3-phosphoethanolamine (n-C14:1) transporter via facilitated diffusion (periplasm) | 2-Acyl-sn-glycero-3-phosphoethanolamine (n-C14:1) [periplasm] => 2-Acyl-sn-glycero-3-phosphoethanolamine (n-C14:1) [cytosol] | several | - | - | -
2AGPE160tipp: 2-Acyl-sn-glycero-3-phosphoethanolamine (n-C16:0) transporter via facilitated diffusion (periplasm) | 2-Acyl-sn-glycero-3-phosphoethanolamine (n-C16:0) [periplasm] => 2-Acyl-sn-glycero-3-phosphoethanolamine (n-C16:0) [cytosol] | several | - | - | -
2AGPE161tipp: 2-Acyl-sn-glycero-3-phosphoethanolamine (n-C16:1) transporter via facilitated diffusion (periplasm) | 2-Acyl-sn-glycero-3-phosphoethanolamine (n-C16:1) [periplasm] => 2-Acyl-sn-glycero-3-phosphoethanolamine (n-C16:1) [cytosol] | several | - | - | -
2AGPE180tipp: 2-Acyl-sn-glycero-3-phosphoethanolamine (n-C18:0) transporter via facilitated diffusion (periplasm) | 2-Acyl-sn-glycero-3-phosphoethanolamine (n-C18:0) [periplasm] => 2-Acyl-sn-glycero-3-phosphoethanolamine (n-C18:0) [cytosol] | several | - | - | -
2AGPE181tipp: 2-Acyl-sn-glycero-3-phosphoethanolamine (n-C18:1) transporter via facilitated diffusion (periplasm) | 2-Acyl-sn-glycero-3-phosphoethanolamine (n-C18:1) [periplasm] => 2-Acyl-sn-glycero-3-phosphoethanolamine (n-C18:1) [cytosol] | several | - | - | -
2DHGLCNkt_tpp: 2DHGLCNkt tpp | H+ [periplasm] + 2-Dehydro-D-gluconate [periplasm] => H+ [cytosol] + 2-Dehydro-D-gluconate [cytosol] | several | - | - | -
3MBt2pp: H+/Isovalerate symport (periplasm) | H+ [periplasm] + 3-Methylbutanoic acid [periplasm] => H+ [cytosol] + 3-Methylbutanoic acid [cytosol] | several | - | WP_036738658.1 | -
3MBt4pp: Na+/Isovalerate symport (periplasm) | Sodium [periplasm] + 3-Methylbutanoic acid [periplasm] => Sodium [cytosol] + 3-Methylbutanoic acid [cytosol] | several | - | WP_036738658.1 | -
4HOXPACt2pp: 4 hydroxyphenylacetate transport in via proton symport periplasm | H+ [periplasm] + 4-Hydroxyphenylacetate [periplasm] => H+ [cytosol] + 4-Hydroxyphenylacetate [cytosol] | several | - | WP_036738472.1 | -
ACACt2pp: Acetoacetate transport via proton symport  (periplasm) | Acetoacetate [periplasm] + H+ [periplasm] <=> Acetoacetate [cytosol] + H+ [cytosol] | several | - | WP_036740272.1 | -
ACt2rpp: Acetate reversible transport via proton symport (periplasm) | Acetate [periplasm] + H+ [periplasm] <=> Acetate [cytosol] + H+ [cytosol] | several | - | WP_036738658.1 | -
ACt4pp: Na+/Acetate symport (periplasm) | Acetate [periplasm] + Sodium [periplasm] <=> Acetate [cytosol] + Sodium [cytosol] | several | - | WP_036738658.1 | -
ADEt2rpp: Adenine transport via proton symport (reversible) (periplasm) | Adenine [periplasm] + H+ [periplasm] <=> Adenine [cytosol] + H+ [cytosol] | several | - | WP_036740161.1 | -
ALAabcpp: L-alanine transport via ABC system (periplasm) | ATP [cytosol] + H2O [cytosol] + L-Alanine [periplasm] => ADP [cytosol] + L-Alanine [cytosol] + H+ [cytosol] + Phosphate [cytosol] | several | - | WP_036738631.1 and WP_036738632.1 and WP_036738633.1 and WP_036738634.1 and WP_036738635.1 | -
ALAALAabcpp: D-alanyl-D-alanine (DalaDala) transport via ABC system (periplasm) | ATP [cytosol] + H2O [cytosol] + D-Alanyl-D-alanine [periplasm] => ADP [cytosol] + D-Alanyl-D-alanine [cytosol] + H+ [cytosol] + Phosphate [cytosol] | several | - | (WP_036739836.1 and WP_036739838.1 and WP_036739840.1 and WP_036739842.1 and WP_052081327.1) or (WP_036739836.1 and WP_036739838.1 and WP_036739842.1 and WP_036743243.1 and WP_052081327.1) | -
ALAt4pp: L-alanine transport in via sodium symport (periplasm) | L-Alanine [periplasm] + Sodium [periplasm] => L-Alanine [cytosol] + Sodium [cytosol] | several | - | WP_036738899.1 | -
ASO3t4pp: Arsenite transporter via sodium antiport (periplasm) | Arsenite [cytosol] + Sodium [periplasm] => Sodium [cytosol] + Arsenite [periplasm] | several | - | WP_036739121.1 | -
ASPabcpp: L-aspartate transport via ABC system (periplasm) | ATP [cytosol] + H2O [cytosol] + L-Aspartate [periplasm] => ADP [cytosol] + L-Aspartate [cytosol] + H+ [cytosol] + Phosphate [cytosol] | several | 3.6.3.21 | WP_036739036.1 and WP_036739037.1 and WP_036739038.1 and WP_052081269.1 | -
ASPt2pp: L-aspartate transport in via proton symport (periplasm) | L-Aspartate [periplasm] + H+ [periplasm] => L-Aspartate [cytosol] + H+ [cytosol] | several | - | WP_036740757.1 | -
BTOHt2rpp: Butanol transport via proton symport (periplasm) | H+ [periplasm] + Butanol [periplasm] <=> H+ [cytosol] + Butanol [cytosol] | several | - | - | -
BUTt2rpp: Butyrate transport via proton symport, reversible (periplasm) | Butyrate (n-C4:0) [periplasm] + H+ [periplasm] <=> Butyrate (n-C4:0) [cytosol] + H+ [cytosol] | several | - | WP_036738658.1 or WP_036740272.1 | -
BUTt4pp: Butyrate transport via sodium symport (periplasm) | Butyrate (n-C4:0) [periplasm] + Sodium [periplasm] => Butyrate (n-C4:0) [cytosol] + Sodium [cytosol] | several | - | WP_036738658.1 | -
BZt1pp: Benzoate transport in via proton symport (periplasm) | H+ [periplasm] + Benzoate [periplasm] => H+ [cytosol] + Benzoate [cytosol] | several | - | WP_036739592.1 | -
CA2abcpp: Calcium transport via ABC system (periplasm) | ATP [cytosol] + H2O [cytosol] + Calcium [periplasm] => ADP [cytosol] + Calcium [cytosol] + H+ [cytosol] + Phosphate [cytosol] | several | 3.6.3.8 | WP_052081485.1 | -
CGLYabcpp: L-Cysteinylglycine (Cys-Gly) transport via ABC system (periplasm) | ATP [cytosol] + H2O [cytosol] + Cys-Gly [periplasm] => ADP [cytosol] + Cys-Gly [cytosol] + H+ [cytosol] + Phosphate [cytosol] | several | - | (WP_036739836.1 and WP_036739838.1 and WP_036739840.1 and WP_036739842.1 and WP_052081327.1) or (WP_036739836.1 and WP_036739838.1 and WP_036739842.1 and WP_036743243.1 and WP_052081327.1) | -
CO2tpp: CO2 transporter via diffusion (periplasm) | CO2 [periplasm] <=> CO2 [cytosol] | several | - | none (spontaneous) | -
CONFRLtpp: Conyferyl alcohol transport via diffusion   periplasm | Coniferol [periplasm] <=> Coniferol [cytosol] | several | - | - | -
CRO4abcpp: Chromate transport via ABC system (periplasm) | ATP [cytosol] + H2O [cytosol] + Chromate [periplasm] => ADP [cytosol] + H+ [cytosol] + Phosphate [cytosol] + Chromate [cytosol] | several | - | WP_036741789.1 and WP_036743233.1 and WP_036743234.1 and WP_036743236.1 | -
CYStpp: L-cysteine export via facilitated transport | L-Cysteine [cytosol] => L-Cysteine [periplasm] | several | - | WP_036740169.1 | -
DALAt2pp: D-alanine transport in via proton symport (periplasm) | D-Alanine [periplasm] + H+ [periplasm] => D-Alanine [cytosol] + H+ [cytosol] | several | - | - | -
DARBt3ipp: D-arabinose transport via proton antiport (periplasm) | H+ [periplasm] + D Arabinose [cytosol] => H+ [cytosol] + D Arabinose [periplasm] | several | - | WP_036739674.1 or WP_036743111.1 | -
DXYLUDtpp: 1-deoxy-d-xyluose transport | H+ [periplasm] + 1-deoxy-D-xylulose [periplasm] => 1-deoxy-D-xylulose [cytosol] + H+ [cytosol] | several | - | - | -
ETOHtrpp: Ethanol reversible transport via diffusion (periplasm) | Ethanol [periplasm] <=> Ethanol [cytosol] | several | - | none (spontaneous) | -
FACOAL40It2pp: Fatty-acid--CoA ligase (isobutanoate transport via vectoral Co-A coupling) | ATP [cytosol] + CoA [cytosol] + H+ [periplasm] + Isobutyrate [periplasm] => AMP [cytosol] + H+ [cytosol] + Diphosphate [cytosol] + Isobutyryl-CoA [cytosol] | several | - | WP_036738761.1 | -
FACOAL40t2pp: Fatty-acid--CoA ligase (butanoate transport via vectoral Co-A coupling) | ATP [cytosol] + CoA [cytosol] + Butyrate (n-C4:0) [periplasm] + H+ [periplasm] => AMP [cytosol] + Butanoyl-CoA [cytosol] + H+ [cytosol] + Diphosphate [cytosol] | several | - | WP_036738761.1 | -
FACOAL50It2pp: Fatty-acid--CoA ligase (isovalerate transport via vectoral Co-A coupling) | ATP [cytosol] + CoA [cytosol] + H+ [periplasm] + 3-Methylbutanoic acid [periplasm] => AMP [cytosol] + H+ [cytosol] + Diphosphate [cytosol] + Isovaleryl-CoA [cytosol] | several | - | WP_036738761.1 | -
FE2Gabcpp: Iron (II) transport via ABC system (GTP) (periplasm) | GTP [cytosol] + H2O [cytosol] + Fe2+ [periplasm] => Fe2+ [cytosol] + GDP [cytosol] + H+ [cytosol] + Phosphate [cytosol] | several | - | WP_036738712.1 | -
FE3Gabcpp: Iron (III) transport via ABC system (GTP) (periplasm) | GTP [cytosol] + H2O [cytosol] + Fe3+ [periplasm] => Fe3+ [cytosol] + GDP [cytosol] + H+ [cytosol] + Phosphate [cytosol] | several | - | WP_036738712.1 | -
FEENTER2tpp: Enterochelin transport2 via ABC system periplasm | ATP [cytosol] + Enterochelin [cytosol] + H2O [cytosol] => ADP [cytosol] + H+ [cytosol] + Phosphate [cytosol] + Enterochelin [periplasm] | several | - | WP_036741705.1 | -
GALabcpp: D-galactose transport via ABC system (periplasm) | ATP [cytosol] + H2O [cytosol] + D-Galactose [periplasm] => ADP [cytosol] + D-Galactose [cytosol] + H+ [cytosol] + Phosphate [cytosol] | several | 3.6.3.17 | (WP_036738399.1 and WP_036738401.1 and WP_036738403.1) or (WP_036738401.1 and WP_036738403.1 and WP_036743172.1) | -
GALURt2rpp: D-galacturonate transport via proton symport, reversible (periplasm) | D-Galacturonate [periplasm] + H+ [periplasm] <=> D-Galacturonate [cytosol] + H+ [cytosol] | several | - | WP_081967489.1 | -
GLCabcpp: D-glucose transport via ABC system (periplasm) | ATP [cytosol] + H2O [cytosol] + D-Glucose [periplasm] => ADP [cytosol] + D-Glucose [cytosol] + H+ [cytosol] + Phosphate [cytosol] | several | 3.6.3.17 | (WP_036738399.1 and WP_036738401.1 and WP_036738403.1) or (WP_036738401.1 and WP_036738403.1 and WP_036743172.1) | -
GLCURt2rpp: D-glucuronate transport via proton symport, reversible (periplasm) | D-Glucuronate [periplasm] + H+ [periplasm] <=> D-Glucuronate [cytosol] + H+ [cytosol] | several | - | WP_081967489.1 | -
GLUabcpp: L-glutamate transport via ABC system (periplasm) | ATP [cytosol] + H2O [cytosol] + L-Glutamate [periplasm] => ADP [cytosol] + L-Glutamate [cytosol] + H+ [cytosol] + Phosphate [cytosol] | several | 3.6.3.21 | WP_036739036.1 and WP_036739037.1 and WP_036739038.1 and WP_052081269.1 | -
GLUt2rpp: L-glutamate transport via proton symport, reversible (periplasm) | L-Glutamate [periplasm] + H+ [periplasm] <=> L-Glutamate [cytosol] + H+ [cytosol] | several | - | WP_036740757.1 | -
GLYBabcpp: Glycine betaine transport via ABC system (periplasm) | ATP [cytosol] + H2O [cytosol] + Glycine betaine [periplasm] => ADP [cytosol] + Glycine betaine [cytosol] + H+ [cytosol] + Phosphate [cytosol] | several | - | WP_036742023.1 and WP_036742026.1 and WP_036742028.1 | -
GLYC3Pt6pp: Glycerol-3-phosphate : phosphate antiporter (periplasm) | Phosphate [cytosol] + Glycerol 3-phosphate [periplasm] => Glycerol 3-phosphate [cytosol] + Phosphate [periplasm] | several | - | - | -
GLYCtpp: Glycerol transport via channel (periplasm) | Glycerol [cytosol] <=> Glycerol [periplasm] | several | - | none (spontaneous) | -
GLYt4pp: Glycine transport in via sodium symport (periplasm) | Glycine [periplasm] + Sodium [periplasm] => Glycine [cytosol] + Sodium [cytosol] | several | - | WP_036738899.1 | -
H2Otpp: H2O transport via diffusion (periplasm) | H2O [periplasm] <=> H2O [cytosol] | several | - | WP_036738974.1 (can also be spontaneous) | -
HEXt2rpp: Hexanoate transport via proton symport, reversible (periplasm) | H+ [periplasm] + Hexanoate (n-C6:0) [periplasm] <=> H+ [cytosol] + Hexanoate (n-C6:0) [cytosol] | several | - | WP_036740272.1 | -
HISabcpp: L-histidine transport via ABC system (periplasm) | ATP [cytosol] + H2O [cytosol] + L-Histidine [periplasm] => ADP [cytosol] + H+ [cytosol] + L-Histidine [cytosol] + Phosphate [cytosol] | several | 3.6.3.21 | (WP_036738025.1 and WP_036738029.1) or (WP_036739036.1 and WP_036739037.1 and WP_036739038.1 and WP_052081269.1) or (WP_036738631.1 and WP_036738632.1 and WP_036738633.1 and WP_036738634.1 and WP_036738635.1) | -
HISt2rpp: L-histidine reversible transport via proton symport (periplasm) | H+ [periplasm] + L-Histidine [periplasm] <=> H+ [cytosol] + L-Histidine [cytosol] | several | - | - | -
ILEabcpp: L-isoleucine transport via ABC system (periplasm) | ATP [cytosol] + H2O [cytosol] + L-Isoleucine [periplasm] => ADP [cytosol] + H+ [cytosol] + L-Isoleucine [cytosol] + Phosphate [cytosol] | several | - | WP_036739036.1 and WP_036739037.1 and WP_036739038.1 and WP_052081269.1 | -
INOSTt4pp: Na+/myo-inositol symporter (periplasm) | Myo-Inositol [periplasm] + Sodium [periplasm] => Myo-Inositol [cytosol] + Sodium [cytosol] | several | - | WP_036740769.1 | -
K2L4Aabcpp: KDO(2)-lipid IV A transport via ABC system (periplasm) | ATP [cytosol] + H2O [cytosol] + KDO(2)-lipid IV(A) [cytosol] => ADP [cytosol] + H+ [cytosol] + Phosphate [cytosol] + KDO(2)-lipid IV(A) [periplasm] | several | - | WP_036738283.1 | -
LCTSt3ipp: Lactose transport via proton aniport (periplasm) | Lactose [cytosol] + H+ [periplasm] => H+ [cytosol] + Lactose [periplasm] | several | - | WP_036743111.1 | -
LEUabcpp: L-leucine transport via ABC system (periplasm) | ATP [cytosol] + H2O [cytosol] + L-Leucine [periplasm] => ADP [cytosol] + H+ [cytosol] + L-Leucine [cytosol] + Phosphate [cytosol] | several | - | (WP_036739036.1 and WP_036739037.1 and WP_036739038.1 and WP_052081269.1) or (WP_036738631.1 and WP_036738632.1 and WP_036738633.1 and WP_036738634.1 and WP_036738635.1) | -
MEOHtrpp: Methanol reversible transport via diffusion (periplasm) | Methanol [periplasm] <=> Methanol [cytosol] | several | - | none (spontaneous) | -
METabcpp: L-methionine transport via ABC system (periplasm) | ATP [cytosol] + H2O [cytosol] + L-Methionine [periplasm] => ADP [cytosol] + H+ [cytosol] + L-Methionine [cytosol] + Phosphate [cytosol] | several | - | (WP_036741237.1 and WP_036741240.1) or (WP_036741237.1 and WP_036741240.1 and WP_036741242.1) or (WP_036739036.1 and WP_036739037.1 and WP_036739038.1 and WP_052081269.1) | -
NO3t2pp: Nitrate transport in via proton symport (periplasm) | H+ [periplasm] + Nitrate [periplasm] => H+ [cytosol] + Nitrate [cytosol] | several | - | WP_036744101.1 | -
PA120abcpp: Phosphatidate transport via ABC system (n-C12:0, periplasm) | ATP [cytosol] + H2O [cytosol] + 1,2-didodecanoyl-sn-glycerol 3-phosphate [cytosol] => ADP [cytosol] + H+ [cytosol] + Phosphate [cytosol] + 1,2-didodecanoyl-sn-glycerol 3-phosphate [periplasm] | several | - | WP_036738283.1 or WP_036738917.1 | -
PA140abcpp: Phosphatidate transport via ABC system (n-C14:0, periplasm) | ATP [cytosol] + H2O [cytosol] + 1,2-ditetradecanoyl-sn-glycerol 3-phosphate [cytosol] => ADP [cytosol] + H+ [cytosol] + Phosphate [cytosol] + 1,2-ditetradecanoyl-sn-glycerol 3-phosphate [periplasm] | several | - | WP_036738283.1 or WP_036738917.1 | -
PA141abcpp: Phosphatidate transport via ABC system (n-C14:1, periplasm) | ATP [cytosol] + H2O [cytosol] + 1,2-ditetradec-7-enoyl-sn-glycerol 3-phosphate [cytosol] => ADP [cytosol] + H+ [cytosol] + Phosphate [cytosol] + 1,2-ditetradec-7-enoyl-sn-glycerol 3-phosphate [periplasm] | several | - | WP_036738283.1 or WP_036738917.1 | -
PA160abcpp: Phosphatidate transport via ABC system (n-C16:0, periplasm) | ATP [cytosol] + H2O [cytosol] + 1,2-dihexadecanoyl-sn-glycerol 3-phosphate [cytosol] => ADP [cytosol] + H+ [cytosol] + Phosphate [cytosol] + 1,2-dihexadecanoyl-sn-glycerol 3-phosphate [periplasm] | several | - | WP_036738283.1 or WP_036738917.1 | -
PA161abcpp: Phosphatidate transport via ABC system (n-C16:1, periplasm) | ATP [cytosol] + H2O [cytosol] + 1,2-dihexadec-9-enoyl-sn-glycerol 3-phosphate [cytosol] => ADP [cytosol] + H+ [cytosol] + Phosphate [cytosol] + 1,2-dihexadec-9-enoyl-sn-glycerol 3-phosphate [periplasm] | several | - | WP_036738283.1 or WP_036738917.1 | -
PA180abcpp: Phosphatidate transport via ABC system (n-C18:0, periplasm) | ATP [cytosol] + H2O [cytosol] + 1,2-dioctadecanoyl-sn-glycerol 3-phosphate [cytosol] => ADP [cytosol] + H+ [cytosol] + Phosphate [cytosol] + 1,2-dioctadecanoyl-sn-glycerol 3-phosphate [periplasm] | several | - | WP_036738283.1 or WP_036738917.1 | -
PA181abcpp: Phosphatidate transport via ABC system (n-C18:1, periplasm) | ATP [cytosol] + H2O [cytosol] + 1,2-dioctadec-11-enoyl-sn-glycerol 3-phosphate [cytosol] => ADP [cytosol] + H+ [cytosol] + Phosphate [cytosol] + 1,2-dioctadec-11-enoyl-sn-glycerol 3-phosphate [periplasm] | several | - | WP_036738283.1 or WP_036738917.1 | -
PE120abcpp: Phosphatidylethanolamine transport via ABC system (n-C12:0, periplasm) | ATP [cytosol] + H2O [cytosol] + Phosphatidylethanolamine (didodecanoyl, n-C12:0) [cytosol] => ADP [cytosol] + H+ [cytosol] + Phosphate [cytosol] + Phosphatidylethanolamine (didodecanoyl, n-C12:0) [periplasm] | several | - | WP_036738283.1 or WP_036738917.1 or WP_036739213.1 | -
PE140abcpp: Phosphatidylethanolamine transport via ABC system (n-C14:0, periplasm) | ATP [cytosol] + H2O [cytosol] + Phosphatidylethanolamine (ditetradecanoyl, n-C14:0) [cytosol] => ADP [cytosol] + H+ [cytosol] + Phosphate [cytosol] + Phosphatidylethanolamine (ditetradecanoyl, n-C14:0) [periplasm] | several | - | WP_036738283.1 or WP_036738917.1 | -
PE141abcpp: Phosphatidylethanolamine transport via ABC system (n-C14:1, periplasm) | ATP [cytosol] + H2O [cytosol] + Phosphatidylethanolamine (ditetradec-7-enoyl, n-C14:1) [cytosol] => ADP [cytosol] + H+ [cytosol] + Phosphate [cytosol] + Phosphatidylethanolamine (ditetradec-7-enoyl, n-C14:1) [periplasm] | several | - | WP_036738283.1 or WP_036738917.1 | -
PE160abcpp: Phosphatidylethanolamine transport via ABC system (n-C16:0, periplasm) | ATP [cytosol] + H2O [cytosol] + Phosphatidylethanolamine (dihexadecanoyl, n-C16:0) [cytosol] => ADP [cytosol] + H+ [cytosol] + Phosphate [cytosol] + Phosphatidylethanolamine (dihexadecanoyl, n-C16:0) [periplasm] | several | - | WP_036738283.1 or WP_036738917.1 or WP_036739213.1 | -
PE161abcpp: Phosphatidylethanolamine transport via ABC system (n-C16:1, periplasm) | ATP [cytosol] + H2O [cytosol] + Phosphatidylethanolamine (dihexadec-9enoyl, n-C16:1) [cytosol] => ADP [cytosol] + H+ [cytosol] + Phosphate [cytosol] + Phosphatidylethanolamine (dihexadec-9enoyl, n-C16:1) [periplasm] | several | - | WP_036738283.1 or WP_036738917.1 or WP_036739213.1 | -
PE180abcpp: Phosphatidylethanolamine transport via ABC system (n-C18:0, periplasm) | ATP [cytosol] + H2O [cytosol] + Phosphatidylethanolamine (dioctadecanoyl, n-C18:0) [cytosol] => ADP [cytosol] + H+ [cytosol] + Phosphate [cytosol] + Phosphatidylethanolamine (dioctadecanoyl, n-C18:0) [periplasm] | several | - | WP_036738283.1 or WP_036738917.1 or WP_036739213.1 | -
PE181abcpp: Phosphatidylethanolamine transport via ABC system (n-C18:1, periplasm) | ATP [cytosol] + H2O [cytosol] + Phosphatidylethanolamine (dioctadec-11-enoyl, n-C18:1) [cytosol] => ADP [cytosol] + H+ [cytosol] + Phosphate [cytosol] + Phosphatidylethanolamine (dioctadec-11-enoyl, n-C18:1) [periplasm] | several | - | WP_036738283.1 or WP_036738917.1 or WP_036739213.1 | -
PG120abcpp: Phosphatidylglycerol transport via ABC system (n-C12:0, periplasm) | ATP [cytosol] + H2O [cytosol] + Phosphatidylglycerol (didodecanoyl, n-C12:0) [cytosol] => ADP [cytosol] + H+ [cytosol] + Phosphate [cytosol] + Phosphatidylglycerol (didodecanoyl, n-C12:0) [periplasm] | several | - | WP_036738283.1 or WP_036738917.1 | -
PG140abcpp: Phosphatidylglycerol transport via ABC system (n-C14:0, periplasm) | ATP [cytosol] + H2O [cytosol] + Phosphatidylglycerol (ditetradecanoyl, n-C14:0) [cytosol] => ADP [cytosol] + H+ [cytosol] + Phosphate [cytosol] + Phosphatidylglycerol (ditetradecanoyl, n-C14:0) [periplasm] | several | - | WP_036738283.1 or WP_036738917.1 | -
PG141abcpp: Phosphatidylglycerol transport via ABC system (n-C14:1, periplasm) | ATP [cytosol] + H2O [cytosol] + Phosphatidylglycerol (ditetradec-7-enoyl, n-C14:1) [cytosol] => ADP [cytosol] + H+ [cytosol] + Phosphate [cytosol] + Phosphatidylglycerol (ditetradec-7-enoyl, n-C14:1) [periplasm] | several | - | WP_036738283.1 or WP_036738917.1 | -
PG160abcpp: Phosphatidylglycerol transport via ABC system (n-C16:0, periplasm) | ATP [cytosol] + H2O [cytosol] + Phosphatidylglycerol (dihexadecanoyl, n-C16:0) [cytosol] => ADP [cytosol] + H+ [cytosol] + Phosphate [cytosol] + Phosphatidylglycerol (dihexadecanoyl, n-C16:0) [periplasm] | several | - | WP_036738283.1 or WP_036738917.1 | -
PG161abcpp: Phosphatidylglycerol transport via ABC system (n-C16:1, periplasm) | ATP [cytosol] + H2O [cytosol] + Phosphatidylglycerol (dihexadec-9-enoyl, n-C16:1) [cytosol] => ADP [cytosol] + H+ [cytosol] + Phosphate [cytosol] + Phosphatidylglycerol (dihexadec-9-enoyl, n-C16:1) [periplasm] | several | - | WP_036738283.1 or WP_036738917.1 | -
PG180abcpp: Phosphatidylglycerol transport via ABC system (n-C18:0, periplasm) | ATP [cytosol] + H2O [cytosol] + Phosphatidylglycerol (dioctadecanoyl, n-C18:0) [cytosol] => ADP [cytosol] + H+ [cytosol] + Phosphate [cytosol] + Phosphatidylglycerol (dioctadecanoyl, n-C18:0) [periplasm] | several | - | WP_036738283.1 or WP_036738917.1 | -
PG181abcpp: Phosphatidylglycerol transport via ABC system (n-C18:1, periplasm) | ATP [cytosol] + H2O [cytosol] + Phosphatidylglycerol (dioctadec-11-enoyl, n-C18:1) [cytosol] => ADP [cytosol] + H+ [cytosol] + Phosphate [cytosol] + Phosphatidylglycerol (dioctadec-11-enoyl, n-C18:1) [periplasm] | several | - | WP_036738283.1 or WP_036738917.1 | -
PGP120abcpp: Phosphatidylglycerophosphate transport via ABC system (n-C12:0, periplasm) | ATP [cytosol] + H2O [cytosol] + Phosphatidylglycerophosphate (didodecanoyl, n-C12:0) [cytosol] => ADP [cytosol] + H+ [cytosol] + Phosphate [cytosol] + Phosphatidylglycerophosphate (didodecanoyl, n-C12:0) [periplasm] | several | - | WP_036738283.1 or WP_036738917.1 or WP_036739213.1 | -
PGP140abcpp: Phosphatidylglycerophosphate transport via ABC system (n-C14:0, periplasm) | ATP [cytosol] + H2O [cytosol] + Phosphatidylglycerophosphate (ditetradecanoyl, n-C14:0) [cytosol] => ADP [cytosol] + H+ [cytosol] + Phosphate [cytosol] + Phosphatidylglycerophosphate (ditetradecanoyl, n-C14:0) [periplasm] | several | - | WP_036738283.1 or WP_036738917.1 | -
PGP141abcpp: Phosphatidylglycerophosphate transport via ABC system (n-C14:1, periplasm) | ATP [cytosol] + H2O [cytosol] + Phosphatidylglycerophosphate (ditetradec-7-enoyl, n-C14:1) [cytosol] => ADP [cytosol] + H+ [cytosol] + Phosphate [cytosol] + Phosphatidylglycerophosphate (ditetradec-7-enoyl, n-C14:1) [periplasm] | several | - | WP_036738283.1 or WP_036738917.1 | -
PGP160abcpp: Phosphatidylglycerophosphate transport via ABC system (n-C16:0, periplasm) | ATP [cytosol] + H2O [cytosol] + Phosphatidylglycerophosphate (dihexadecanoyl, n-C16:0) [cytosol] => ADP [cytosol] + H+ [cytosol] + Phosphate [cytosol] + Phosphatidylglycerophosphate (dihexadecanoyl, n-C16:0) [periplasm] | several | - | WP_036738283.1 or WP_036738917.1 or WP_036739213.1 | -
PGP161abcpp: Phosphatidylglycerophosphate transport via ABC system (n-C16:1, periplasm) | ATP [cytosol] + H2O [cytosol] + Phosphatidylglycerophosphate (dihexadec-9-enoyl, n-C16:1) [cytosol] => ADP [cytosol] + H+ [cytosol] + Phosphate [cytosol] + Phosphatidylglycerophosphate (dihexadec-9-enoyl, n-C16:1) [periplasm] | several | - | WP_036738283.1 or WP_036738917.1 or WP_036739213.1 | -
PGP180abcpp: Phosphatidylglycerophosphate transport via ABC system (n-C18:0, periplasm) | ATP [cytosol] + H2O [cytosol] + Phosphatidylglycerophosphate (dioctadecanoyl, n-C18:0) [cytosol] => ADP [cytosol] + H+ [cytosol] + Phosphate [cytosol] + Phosphatidylglycerophosphate (dioctadecanoyl, n-C18:0) [periplasm] | several | - | WP_036738283.1 or WP_036738917.1 or WP_036739213.1 | -
PGP181abcpp: Phosphatidylglycerophosphate transport via ABC system (n-C18:1, periplasm) | ATP [cytosol] + H2O [cytosol] + Phosphatidylglycerophosphate (dioctadec-11-enoyl, n-C18:1) [cytosol] => ADP [cytosol] + H+ [cytosol] + Phosphate [cytosol] + Phosphatidylglycerophosphate (dioctadec-11-enoyl, n-C18:1) [periplasm] | several | - | WP_036738283.1 or WP_036738917.1 or WP_036739213.1 | -
PPAt2pp: H+/Propionate symporter (periplasm) | H+ [periplasm] + Propionate (n-C3:0) [periplasm] => H+ [cytosol] + Propionate (n-C3:0) [cytosol] | several | - | WP_036738658.1 | -
PPAt4pp: Na+/Propionate symporter (periplasm) | Sodium [periplasm] + Propionate (n-C3:0) [periplasm] => Sodium [cytosol] + Propionate (n-C3:0) [cytosol] | several | - | WP_036738658.1 | -
PROabcpp: L-proline transport via ABC system (periplasm) | ATP [cytosol] + H2O [cytosol] + L-Proline [periplasm] => ADP [cytosol] + H+ [cytosol] + Phosphate [cytosol] + L-Proline [cytosol] | several | - | (WP_036742023.1 and WP_036742026.1 and WP_036742028.1) or (WP_036739036.1 and WP_036739037.1 and WP_036739038.1 and WP_052081269.1) or (WP_036738631.1 and WP_036738632.1 and WP_036738633.1 and WP_036738634.1 and WP_036738635.1) | -
PROt2rpp: L-proline reversible transport via proton symport (periplasm) | H+ [periplasm] + L-Proline [periplasm] <=> H+ [cytosol] + L-Proline [cytosol] | several | - | - | -
PROGLYabcpp: L-Prolinylglycine (Pro-Gly) transport via ABC system (periplasm) | ATP [cytosol] + H2O [cytosol] + L-Prolinylglycine [periplasm] => ADP [cytosol] + H+ [cytosol] + Phosphate [cytosol] + L-Prolinylglycine [cytosol] | several | - | (WP_036739836.1 and WP_036739838.1 and WP_036739840.1 and WP_036739842.1 and WP_052081327.1) or (WP_036739836.1 and WP_036739838.1 and WP_036739842.1 and WP_036743243.1 and WP_052081327.1) | -
PROt4pp: Na+/Proline-L symporter (periplasm) | Sodium [periplasm] + L-Proline [periplasm] => Sodium [cytosol] + L-Proline [cytosol] | several | - | WP_052081379.1 | -
PTRCabcpp: Putrescine transport via ABC system (periplasm) | ATP [cytosol] + H2O [cytosol] + Putrescine [periplasm] => ADP [cytosol] + H+ [cytosol] + Phosphate [cytosol] + Putrescine [cytosol] | several | 3.6.3.31 | WP_036738976.1 and WP_036738977.1 and WP_036738979.1 and WP_036739101.1 | -
PYRt2rpp: Pyruvate reversible transport via proton symport (periplasm) | H+ [periplasm] + Pyruvate [periplasm] <=> H+ [cytosol] + Pyruvate [cytosol] | several | - | WP_036738658.1 | -
PYRt4pp: Pyruvate transport via sodium symport | Sodium [periplasm] + Pyruvate [periplasm] => Sodium [cytosol] + Pyruvate [cytosol] | several | - | WP_036738658.1 | -
RIBabcpp: D-ribose transport via ABC system (periplasm) | ATP [cytosol] + H2O [cytosol] + D-Ribose [periplasm] => ADP [cytosol] + H+ [cytosol] + Phosphate [cytosol] + D-Ribose [cytosol] | several | 3.6.3.17 | WP_036739185.1 or (WP_036738401.1 and WP_036740668.1 and WP_036741620.1 and WP_052081372.1) | -
SALCHS4abcpp: Salmochelin S4 transport via ABC system periplasm | ATP [cytosol] + H2O [cytosol] + Salmochelin-S4 [cytosol] => ADP [cytosol] + H+ [cytosol] + Phosphate [cytosol] + Salmochelin-S4 [periplasm] | several | - | WP_036741705.1 | -
SO3abcpp: Sulfite transport via ABC system (periplasm) | ATP [cytosol] + H2O [cytosol] + Sulfite [periplasm] => ADP [cytosol] + H+ [cytosol] + Phosphate [cytosol] + Sulfite [cytosol] | several | - | WP_036741789.1 and WP_036743233.1 and WP_036743234.1 and WP_036743236.1 | -
TAURabcpp: Taurine transport via ABC system (periplasm) | ATP [cytosol] + H2O [cytosol] + Taurine [periplasm] => ADP [cytosol] + H+ [cytosol] + Phosphate [cytosol] + Taurine [cytosol] | several | 3.6.3.36 | - | -
UHBZ1t_pp: UHBZ1t LPAREN pp RPAREN | H+ [periplasm] + 4-Hydroxybenzoate [periplasm] <=> 4-Hydroxybenzoate [cytosol] + H+ [cytosol] | several | - | - | -
VALabcpp: L-valine transport via ABC system (periplasm) | ATP [cytosol] + H2O [cytosol] + L-Valine [periplasm] => ADP [cytosol] + H+ [cytosol] + Phosphate [cytosol] + L-Valine [cytosol] | several | - | WP_036739036.1 and WP_036739037.1 and WP_036739038.1 and WP_052081269.1 | -
ARBt2rpp: L-arabinose transport via proton symport (periplasm) | L-Arabinose [periplasm] + H+ [periplasm] <=> L-Arabinose [cytosol] + H+ [cytosol] | several | - | - | -
ARBt3ipp: L-arabinose transport via proton antiport (periplasm) | L-Arabinose [cytosol] + H+ [periplasm] => H+ [cytosol] + L-Arabinose [periplasm] | several | - | WP_036743111.1 | -
ARGabcpp: L-arginine transport via ABC system (periplasm) | ATP [cytosol] + H2O [cytosol] + L-Arginine [periplasm] => ADP [cytosol] + L-Arginine [cytosol] + H+ [cytosol] + Phosphate [cytosol] | several | 3.6.3.21 | (WP_036738025.1 and WP_036738029.1) or (WP_036739036.1 and WP_036739037.1 and WP_036739038.1 and WP_052081269.1) | -
ARGt3pp: L-arginine transport out via proton antiport (cytoplasm to periplasm) | L-Arginine [cytosol] + H+ [periplasm] => H+ [cytosol] + L-Arginine [periplasm] | several | - | WP_036742030.1 | -
ASO4rt2rpp: Arsenate reversible transport via symport (periplasm) | H+ [periplasm] + Arsenate [periplasm] <=> Arsenate [cytosol] + H+ [cytosol] | several | - | - | -
ASO4t4pp: Arsenate transporter via sodium antiport (periplasm) | Arsenate [cytosol] + Sodium [periplasm] => Sodium [cytosol] + Arsenate [periplasm] | several | - | WP_036739121.1 | -
GTHRDabc2pp: Glutathione export via ABC system (cytoplasm to periplasm) | ATP [cytosol] + Reduced glutathione [cytosol] + H2O [cytosol] => ADP [cytosol] + H+ [cytosol] + Phosphate [cytosol] + Reduced glutathione [periplasm] | several | - | - | -
GTHRDabcpp: Reduced glutathione via ABC system (periplasm) | ATP [cytosol] + H2O [cytosol] + Reduced glutathione [periplasm] => ADP [cytosol] + Reduced glutathione [cytosol] + H+ [cytosol] + Phosphate [cytosol] | several | - | WP_036739042.1 and WP_036739043.1 and WP_036739052.1 and WP_036742005.1 | -
INDOLEt2pp: Indole transport via proton symport, irreversible (periplasm) | H+ [cytosol] + Indole [cytosol] => H+ [periplasm] + Indole [periplasm] | several | - | WP_052081553.1 or (WP_036739202.1 and WP_036742237.1) or (WP_036739202.1 and WP_036742237.1 and WP_052081262.1) | -
INDOLEt2rpp: Indole transport via proton symport, reversible (periplasm) | H+ [periplasm] + Indole [periplasm] <=> H+ [cytosol] + Indole [cytosol] | several | - | - | -
LYSabcpp: L-lysine transport via ABC system (periplasm) | ATP [cytosol] + H2O [cytosol] + L-Lysine [periplasm] => ADP [cytosol] + H+ [cytosol] + L-Lysine [cytosol] + Phosphate [cytosol] | several | 3.6.3.21 | WP_036738025.1 and WP_036738029.1 | -
LYSt3pp: L-lysine transport out via proton antiport (cytoplasm to periplasm) | L-Lysine [cytosol] + H+ [periplasm] => H+ [cytosol] + L-Lysine [periplasm] | several | - | WP_036742030.1 | -
MELIBt2pp: Melibiose transport in via symport (periplasm) | H+ [periplasm] + Melibiose [periplasm] => H+ [cytosol] + Melibiose [cytosol] | several | - | - | -
MELIBt3ipp: Melibiose transport in via antiport (periplasm) | Melibiose [cytosol] + H+ [periplasm] => H+ [cytosol] + Melibiose [periplasm] | several | - | WP_036743111.1 | -
SPMDabcpp: Spermidine transport via ABC system (periplasm) | ATP [cytosol] + H2O [cytosol] + Spermidine [periplasm] => ADP [cytosol] + H+ [cytosol] + Phosphate [cytosol] + Spermidine [cytosol] | several | 3.6.3.31 | WP_036738976.1 and WP_036738977.1 and WP_036738979.1 and WP_036739101.1 | -
SPMDt3pp: Spermidine transport out via proton antiport (periplasm) | Spermidine [cytosol] + H+ [periplasm] => H+ [cytosol] + Spermidine [periplasm] | several | - | WP_036738713.1 | -